# Lipoic acid metabolism - Pseudoalteromonas agarivorans
KEGG pathway paga00785
Organism: Pseudoalteromonas agarivorans (Prokaryotes > Bacteria > other Gammaproteobacteria > Pseudoalteromonas)
Projected from a reference pathway through KEGG orthologs, so not all of it need apply to this organism.
Class: Metabolism > Metabolism of cofactors and vitamins

## Pyruvate oxidation, pyruvate => acetyl-CoA (module M00307, complete in this genome)
1. Pyruvate + Thiamin diphosphate => 2-(alpha-Hydroxyethyl)thiamine diphosphate. Pyruvate + Thiamin diphosphate <=> 2-(alpha-Hydroxyethyl)thiamine diphosphate + CO2 (R00014, EC 1.2.4.1). Catalysed by pyruvate dehydrogenase E1 component: aceE (PAGA_a3416).
2. 2-(alpha-Hydroxyethyl)thiamine diphosphate + Enzyme N6-(lipoyl)lysine <=> [Dihydrolipoyllysine-residue acetyltransferase] S-acetyldihydrolipoyllysine + Thiamin diphosphate (R03270, EC 1.2.4.1). Catalysed by pyruvate dehydrogenase E1 component: aceE.
3. [Dihydrolipoyllysine-residue acetyltransferase] S-acetyldihydrolipoyllysine => Acetyl-CoA + Enzyme N6-(dihydrolipoyl)lysine. Acetyl-CoA + Enzyme N6-(dihydrolipoyl)lysine <=> CoA + [Dihydrolipoyllysine-residue acetyltransferase] S-acetyldihydrolipoyllysine (R02569, EC 2.3.1.12). Catalysed by pyruvate dehydrogenase E2 component (dihydrolipoyllysine-residue acetyltransferase): pdhC (PAGA_a3414).
  Alternative to steps 1-3: Pyruvate => Acetyl-CoA. Pyruvate + CoA + NAD+ <=> Acetyl-CoA + CO2 + NADH + H+ (R00209, EC 1.2.1.104). Catalysed by pyruvate dehydrogenase E1 component: aceE; dihydrolipoyl dehydrogenase: pdhD (PAGA_a1036), pdhD (PAGA_a3412); pyruvate dehydrogenase E2 component (dihydrolipoyllysine-residue acetyltransferase): pdhC.
4. Enzyme N6-(dihydrolipoyl)lysine <=> Enzyme N6-(lipoyl)lysine. Enzyme N6-(dihydrolipoyl)lysine + NAD+ <=> Enzyme N6-(lipoyl)lysine + NADH + H+ (R07618, EC 1.8.1.4). Catalysed by dihydrolipoyl dehydrogenase: pdhD.

## Lipoic acid biosynthesis, plants and bacteria, octanoyl-ACP => dihydrolipoyl-E2/H (module M00881, complete in this genome)
1. Octanoyl-[acp] => [Lipoyl-carrier protein E2]-N6-octanoyl-L-lysine. Octanoyl-[acp] + Lipoyl-carrier protein E2 <=> [Lipoyl-carrier protein E2]-N6-octanoyl-L-lysine + Acyl-carrier protein (R12427, EC 2.3.1.181). Catalysed by lipoyl(octanoyl) transferase: lipB (PAGA_a2575).
2. [Lipoyl-carrier protein E2]-N6-octanoyl-L-lysine => Enzyme N6-(dihydrolipoyl)lysine. [Lipoyl-carrier protein E2]-N6-octanoyl-L-lysine + [Fe-S] cluster scaffold protein carrying a [4Fe-4S]2+ cluster + 2 S-Adenosyl-L-methionine + 2 Reduced [2Fe-2S] ferredoxin + 8 H+ <=> Enzyme N6-(dihydrolipoyl)lysine + [Fe-S] cluster scaffold protein + 2 Hydrogen sulfide + 4 Fe2+ + 2 L-Methionine + 2 5'-Deoxyadenosine + 2 Oxidized [2Fe-2S] ferredoxin (R12423, EC 2.8.1.8). Catalysed by lipoyl synthase: lipA (PAGA_a2576).
3. From the substrate of step 1: Octanoyl-[acp] => [Glycine cleavage system H]-N6-octanoyl-L-lysine. Octanoyl-[acp] + Glycine cleavage system H <=> [Glycine cleavage system H]-N6-octanoyl-L-lysine + Acyl-carrier protein (R12428, EC 2.3.1.181). Catalysed by lipoyl(octanoyl) transferase: lipB.
4. [Glycine cleavage system H]-N6-octanoyl-L-lysine => Dihydrolipoylprotein. [Glycine cleavage system H]-N6-octanoyl-L-lysine + [Fe-S] cluster scaffold protein carrying a [4Fe-4S]2+ cluster + 2 S-Adenosyl-L-methionine + 2 Reduced [2Fe-2S] ferredoxin + 8 H+ <=> Dihydrolipoylprotein + [Fe-S] cluster scaffold protein + 2 Hydrogen sulfide + 4 Fe2+ + 2 L-Methionine + 2 5'-Deoxyadenosine + 2 Oxidized [2Fe-2S] ferredoxin (R12424, EC 2.8.1.8). Catalysed by lipoyl synthase: lipA.

## Glycine cleavage system (module M00621, complete in this genome)
1. Glycine + Lipoylprotein <=> [Protein]-S8-aminomethyldihydrolipoyllysine + CO2 (R03425, EC 1.4.4.2). Catalysed by glycine cleavage system P protein (glycine dehydrogenase): gcvP (PAGA_a3250).
2. [Protein]-S8-aminomethyldihydrolipoyllysine + Tetrahydrofolate <=> Dihydrolipoylprotein + 5,10-Methylenetetrahydrofolate + Ammonia (R04125, EC 2.1.2.10). Catalysed by glycine cleavage system T protein (aminomethyltransferase): gcvT (PAGA_a3252).
3. Dihydrolipoylprotein <=> Lipoylprotein. Dihydrolipoylprotein + NAD+ <=> Lipoylprotein + NADH + H+ (R03815, EC 1.8.1.4). Catalysed by dihydrolipoyl dehydrogenase: pdhD.
4. From the substrate of step 2: Glycine + Tetrahydrofolate => Ammonia + 5,10-Methylenetetrahydrofolate. Glycine + Tetrahydrofolate + NAD+ <=> 5,10-Methylenetetrahydrofolate + Ammonia + CO2 + NADH + H+ (R01221, EC 1.4.1.27). Catalysed by glycine cleavage system P protein (glycine dehydrogenase): gcvP; dihydrolipoyl dehydrogenase: pdhD; glycine cleavage system T protein (aminomethyltransferase): gcvT; glycine cleavage system H protein: gcvH (PAGA_a3251).

## Further reactions
  Links Enzyme N6-(dihydrolipoyl)lysine + 2-Methylpropanoyl-CoA and [Dihydrolipoyllysine-residue (2-methylpropanoyl)transferase] S-(2-methylpropanoyl)dihydrolipoyllysine. 2-Methylpropanoyl-CoA + Enzyme N6-(dihydrolipoyl)lysine <=> CoA + [Dihydrolipoyllysine-residue (2-methylpropanoyl)transferase] S-(2-methylpropanoyl)dihydrolipoyllysine (R02662, EC 2.3.1.168). Catalysed by 2-oxoisovalerate dehydrogenase E2 component (dihydrolipoyl transacylase): bkdB (PAGA_a1868).
  Links Enzyme N6-(dihydrolipoyl)lysine + (S)-2-Methylbutanoyl-CoA and [Dihydrolipoyllysine-residue (2-methylpropanoyl)transferase] S-(2-methylbutanoyl)dihydrolipoyllysine. (S)-2-Methylbutanoyl-CoA + Enzyme N6-(dihydrolipoyl)lysine <=> CoA + [Dihydrolipoyllysine-residue (2-methylpropanoyl)transferase] S-(2-methylbutanoyl)dihydrolipoyllysine (R03174, EC 2.3.1.168). Catalysed by 2-oxoisovalerate dehydrogenase E2 component (dihydrolipoyl transacylase): bkdB.
  Links Enzyme N6-(dihydrolipoyl)lysine + 3-Methylbutanoyl-CoA and [Dihydrolipoyllysine-residue (2-methylpropanoyl)transferase] S-(3-methylbutanoyl)dihydrolipoyllysine. 3-Methylbutanoyl-CoA + Enzyme N6-(dihydrolipoyl)lysine <=> CoA + [Dihydrolipoyllysine-residue (2-methylpropanoyl)transferase] S-(3-methylbutanoyl)dihydrolipoyllysine (R04097, EC 2.3.1.168). Catalysed by 2-oxoisovalerate dehydrogenase E2 component (dihydrolipoyl transacylase): bkdB.
  2-Oxoglutarate + Thiamin diphosphate => 3-Carboxy-1-hydroxypropyl-ThPP. 2-Oxoglutarate + Thiamin diphosphate <=> 3-Carboxy-1-hydroxypropyl-ThPP + CO2 (R00621, EC 1.2.4.2). Catalysed by 2-oxoglutarate dehydrogenase E1 component: sucA (PAGA_a1851).
  3-Carboxy-1-hydroxypropyl-ThPP + Enzyme N6-(lipoyl)lysine <=> [Dihydrolipoyllysine-residue succinyltransferase] S-succinyldihydrolipoyllysine + Thiamin diphosphate (R03316, EC 1.2.4.2). Catalysed by 2-oxoglutarate dehydrogenase E1 component: sucA.
  Links Thiamin diphosphate + 3-Methyl-2-oxobutanoic acid and 2-Methyl-1-hydroxypropyl-ThPP. 3-Methyl-2-oxobutanoic acid + Thiamin diphosphate <=> 2-Methyl-1-hydroxypropyl-ThPP + CO2 (R07599, EC 1.2.4.4). Catalysed by 2-oxoisovalerate dehydrogenase E1 component subunit alpha: bkdA1 (PAGA_a1866); 2-oxoisovalerate dehydrogenase E1 component subunit beta: bkdA2 (PAGA_a1867).
  Links 2-Methyl-1-hydroxypropyl-ThPP + Enzyme N6-(lipoyl)lysine and Thiamin diphosphate + [Dihydrolipoyllysine-residue (2-methylpropanoyl)transferase] S-(2-methylpropanoyl)dihydrolipoyllysine. 2-Methyl-1-hydroxypropyl-ThPP + Enzyme N6-(lipoyl)lysine <=> [Dihydrolipoyllysine-residue (2-methylpropanoyl)transferase] S-(2-methylpropanoyl)dihydrolipoyllysine + Thiamin diphosphate (R07600, EC 1.2.4.4). Catalysed by 2-oxoisovalerate dehydrogenase E1 component subunit alpha: bkdA1; 2-oxoisovalerate dehydrogenase E1 component subunit beta: bkdA2.
  Links Thiamin diphosphate + 4-Methyl-2-oxopentanoate and 3-Methyl-1-hydroxybutyl-ThPP. 4-Methyl-2-oxopentanoate + Thiamin diphosphate <=> 3-Methyl-1-hydroxybutyl-ThPP + CO2 (R07601, EC 1.2.4.4). Catalysed by 2-oxoisovalerate dehydrogenase E1 component subunit alpha: bkdA1; 2-oxoisovalerate dehydrogenase E1 component subunit beta: bkdA2.
  Links 3-Methyl-1-hydroxybutyl-ThPP + Enzyme N6-(lipoyl)lysine and Thiamin diphosphate + [Dihydrolipoyllysine-residue (2-methylpropanoyl)transferase] S-(3-methylbutanoyl)dihydrolipoyllysine. 3-Methyl-1-hydroxybutyl-ThPP + Enzyme N6-(lipoyl)lysine <=> [Dihydrolipoyllysine-residue (2-methylpropanoyl)transferase] S-(3-methylbutanoyl)dihydrolipoyllysine + Thiamin diphosphate (R07602, EC 1.2.4.4). Catalysed by 2-oxoisovalerate dehydrogenase E1 component subunit alpha: bkdA1; 2-oxoisovalerate dehydrogenase E1 component subunit beta: bkdA2.
  Links Thiamin diphosphate + (S)-3-Methyl-2-oxopentanoic acid and 2-Methyl-1-hydroxybutyl-ThPP. (S)-3-Methyl-2-oxopentanoic acid + Thiamin diphosphate <=> 2-Methyl-1-hydroxybutyl-ThPP + CO2 (R07603, EC 1.2.4.4). Catalysed by 2-oxoisovalerate dehydrogenase E1 component subunit alpha: bkdA1; 2-oxoisovalerate dehydrogenase E1 component subunit beta: bkdA2.
  Links 2-Methyl-1-hydroxybutyl-ThPP + Enzyme N6-(lipoyl)lysine and Thiamin diphosphate + [Dihydrolipoyllysine-residue (2-methylpropanoyl)transferase] S-(2-methylbutanoyl)dihydrolipoyllysine. 2-Methyl-1-hydroxybutyl-ThPP + Enzyme N6-(lipoyl)lysine <=> [Dihydrolipoyllysine-residue (2-methylpropanoyl)transferase] S-(2-methylbutanoyl)dihydrolipoyllysine + Thiamin diphosphate (R07604, EC 1.2.4.4). Catalysed by 2-oxoisovalerate dehydrogenase E1 component subunit alpha: bkdA1; 2-oxoisovalerate dehydrogenase E1 component subunit beta: bkdA2.
  [Dihydrolipoyllysine-residue succinyltransferase] S-glutaryldihydrolipoyllysine => Enzyme N6-(dihydrolipoyl)lysine + Glutaryl-CoA. Glutaryl-CoA + Enzyme N6-(dihydrolipoyl)lysine <=> CoA + [Dihydrolipoyllysine-residue succinyltransferase] S-glutaryldihydrolipoyllysine (R02571, EC 2.3.1.61). Catalysed by 2-oxoglutarate dehydrogenase E2 component (dihydrolipoamide succinyltransferase): sucB (PAGA_a1852).
  [Dihydrolipoyllysine-residue succinyltransferase] S-succinyldihydrolipoyllysine => Succinyl-CoA + Enzyme N6-(dihydrolipoyl)lysine. Succinyl-CoA + Enzyme N6-(dihydrolipoyl)lysine <=> CoA + [Dihydrolipoyllysine-residue succinyltransferase] S-succinyldihydrolipoyllysine (R02570, EC 2.3.1.61). Catalysed by 2-oxoglutarate dehydrogenase E2 component (dihydrolipoamide succinyltransferase): sucB.

## Modules complete in this genome
  Glycine cleavage system (M00621)
  Pyruvate oxidation, pyruvate => acetyl-CoA (M00307)
  Lipoic acid biosynthesis, plants and bacteria, octanoyl-ACP => dihydrolipoyl-E2/H (M00881)
